D-gluconate degradation in Penicillium nordicum

Class: Carbohydrate acid metabolism. Proteins placed by automatic annotation (unreviewed entries).

Member: gluconokinase (EC 2.7.1.12). Genes: ACN38_g12532 (A0A0M8NT21)
  D-gluconate + ATP = 6-phospho-D-gluconate + ADP + H(+) [RHEA:19433]
